# Protein homeostasis > ubiquitin-proteasome system > 26S proteasome > 19S regulatory particle > non-ATPase components > regulatory component RPN10

Organism: Micromonas commoda
Source: MapMan bin assignment (PLAZA 5.0)

Genes assigned to this bin (1):
- MCO01G757

Identifier: 19.2.5.2.2.9
Parent bin: Protein homeostasis > ubiquitin-proteasome system > 26S proteasome > 19S regulatory particle > non-ATPase components
